Organism: Brassica oleracea
Source: MapMan bin assignment (PLAZA 5.0)

Component EAF1 (4):
BolC7t41583H, BolC4t25848H, BolC3t17684H, BolC3t17718H

Component TRA1 (3):
BolC1t00282H BolC3t18143H BolC9t54256H

MapMan bin: Chromatin organisation > post-translational histone modification > histone acetylation > NuA4 histone acetyltransferase complex > assembly platform
Identifier: 12.3.1.1.2
Parent bin: Chromatin organisation > post-translational histone modification > histone acetylation > NuA4 histone acetyltransferase complex
Child terms with annotated genes: Chromatin organisation > post-translational histone modification > histone acetylation > NuA4 histone acetyltransferase complex > assembly platform > platform component EAF1 (4); Chromatin organisation > post-translational histone modification > histone acetylation > NuA4 histone acetyltransferase complex > assembly platform > assembly platform component TRA1 (3)
